A KEGG organism pathway
Organism: Formosa bonchosmolovskayae (Prokaryotes > Bacteria > Bacteroidota > Formosa)
Projected from a reference pathway through KEGG orthologs, so not all of it need apply to this organism.
Only part of this genome's gene assignments is listed here.

Reactions:
Malonyl-[acp] methyl ester => 3-Ketoglutaryl-[acp] methyl ester. Malonyl-[acp] methyl ester + Malonyl-[acyl-carrier protein] <=> 3-Ketoglutaryl-[acp] methyl ester + CO2 + Acyl-carrier protein (R10115, EC 2.3.1.179). Catalysed by 3-oxoacyl-[acyl-carrier-protein] synthase II: fabF (ACKC83_05565).
Glutaryl-[acp] methyl ester => 3-Ketopimeloyl-[acp] methyl ester. Glutaryl-[acp] methyl ester + Malonyl-[acyl-carrier protein] <=> 3-Ketopimeloyl-[acp] methyl ester + CO2 + Acyl-carrier protein (R10119, EC 2.3.1.179). Catalysed by 3-oxoacyl-[acyl-carrier-protein] synthase II: fabF.

Name of this pathway: Biotin metabolism - Formosa bonchosmolovskayae
KEGG pathway fbh00780
Class: Metabolism > Metabolism of cofactors and vitamins
